methyl indole-3-acetate interconversion

Organism: Oryza glaberrima
Source: OglaberrimaCyc enzyme list, placed on PMN pathways by enzyme name (computationally predicted pathway/genome database)

Identifier: PWY-6303
Synonyms: MeIAA interconversion; Methyl IAA biosynthesis
Pathway class: Auxin Biosynthesis; Metabolite Interconversion
Linked pathways: (indol-3-yl)acetate -> indole-3-acetate biosynthesis II
Evidence in the reference record: experimental
References: PMID 16169896, 18467465

Summary (from the reference record of this pathway):
Indole-3-acetic acid (IAA) is an abundant form of the potent phytohormone auxin. It affects many aspects of plant growth and development and also participates in responses to biotic and abiotic stimuli [PMID 15749753, 18541211]. IAA can be conjugated to a number of small molecules, including sugars and amino acids and it can be modified with additional functional groups, including a methyl group. All of these additions, including methylation, can affect the biological activity and biochemical properties of this important hormone [PMID 15749753]. The biological relevance of methyl IAA (MeIAA) is still under investigation. The addition of a methyl group to IAA converts it from an acid to a nonpolar compound and should enable it to cross membranes more easily. [PMID 18467465]. Some experiments suggest that MeIAA is an inactive form of IAA [PMID 18467465]. On the other hand, several studies have shown that the exogenous application of MeIAA can cause auxin-like phenotypic changes in plants, and, in some cases, the phenotypes are even stronger than when IAA is applied directly [PMID 16169896, 17926040]. Therefore, if MeIAA is inactive, this suggests that plants must have adequate levels of MeIAA methylesterase activity to convert exogenously applied MeIAA to IAA. Endogenous MeIAA, like methyl salicylate [PMID 17916738], may be a transport form of the hormone that is moved from its site of production to a site of auxin activity and then transformed into active IAA by methylesterases [PMID 18467465]. MeIAA is difficult to detect in plants [PMID 16169896, 18467465], and this compound only accumulates at very low levels in Arabidopsis [PMID 18367217] however it has been observed in a number of plant species (catalogued in KNApSAcK). In addition, the phenotypic effects caused by changes the levels of IAMT or MES activity in plants argue that this pathway is important for normal plant growth and development [PMID 16169896, 18467465]. Additional work will be needed to clarify the biological role of MeIAA and to identify the taxonomic distribution of this pathway that can reversibly methylate an important regulator of plant growth, development, and environmental response. Please note: Neither MeIAA nor MeIAA methylesterase activity have been experimentally verified in Populus trichocarpa or Picea glauca even though both have active IAA methyltransferases [PMID 17499822, 19369216]. However, it seems likely that the back reaction occurs. Notably, Populus trichocarpa and other Picea species do have predicted proteins with high similarity to the MeIAA methylesterase from Arabidopsis.

Steps:
1. S-adenosyl-L-methionine + (indol-3-yl)acetate => methyl (indol-3-yl)acetate + S-adenosyl-L-homocysteine (EC 2.1.1.278; RXN-9825)
   enzyme: indole-3-acetate carboxyl methyltransferase, encoded by ORGLA04G0250500, ORGLA06G0302000, ORGLA04G0249200, ORGLA04G0250200, ORGLA04G0250300, ORGLA04G0250400
   follows step 2
2. methyl (indol-3-yl)acetate + H2O => H+ + (indol-3-yl)acetate + methanol (EC 3.1.1.1; RXN-10711)
   no enzyme is linked to this step in the database

Genes (6): ORGLA04G0250500, ORGLA06G0302000, ORGLA04G0249200, ORGLA04G0250200, ORGLA04G0250300, ORGLA04G0250400
